Organism: Aspergillus sclerotialis. Proteins placed by automatic annotation (unreviewed entries).

Sub-pathway: L-threonine from L-aspartate
Step 3 of 5: homoserine dehydrogenase (EC 1.1.1.3). Genes: PHISCL_09335 (A0A3A2Z801)
  L-homoserine + NADP(+) = L-aspartate 4-semialdehyde + NADPH + H(+) [RHEA:15761]
Step 4 of 5: homoserine kinase (EC 2.7.1.39). Genes: PHISCL_08671 (A0A3A2Z7A9)
  L-homoserine + ATP = O-phospho-L-homoserine + ADP + H(+) [RHEA:13985]
Step 5 of 5: threonine synthase (EC 4.2.3.1). Genes: PHISCL_00881 (A0A3A2ZU99)
  O-phospho-L-homoserine + H2O = L-threonine + phosphate [RHEA:10840]

Pathway: L-threonine biosynthesis (amino-acid biosynthesis) in Aspergillus sclerotialis.
